# Chromatin organisation > DNA methylation > RNA-independent DNA methylation > BRAT1-BRP1 anti-silencing regulator complex

Organism: Musa acuminata
Source: MapMan bin assignment (PLAZA 5.0)

Chromatin organisation > DNA methylation > RNA-independent DNA methylation > BRAT1-BRP1 anti-silencing regulator complex > component BRAT1 (2):
Ma10_g04070, Ma11_g08440

Chromatin organisation > DNA methylation > RNA-independent DNA methylation > BRAT1-BRP1 anti-silencing regulator complex > component BRP1 (1):
Ma01_g07390

Identifier: 12.5.2.6
Parent bin: Chromatin organisation > DNA methylation > RNA-independent DNA methylation
Child terms with annotated genes: Chromatin organisation > DNA methylation > RNA-independent DNA methylation > BRAT1-BRP1 anti-silencing regulator complex > component BRAT1 (2); Chromatin organisation > DNA methylation > RNA-independent DNA methylation > BRAT1-BRP1 anti-silencing regulator complex > component BRP1 (1)
